# Migut.B00609 targets

Organism: Mimulus guttatus
Source: PlantRegMap
Method: promoter motif matches that lie in conserved elements or pass the FunTFBS conservation filter

Targets with a functional binding site (FunTFBS) (10):
Migut.M00436, Migut.K00570, Migut.C01167, Migut.L01356, Migut.B01722, Migut.D00250, Migut.L01705, Migut.N01801, Migut.L00075, Migut.J01607

Targets with a motif in a conserved element (153):
Migut.E00750, Migut.J01684, Migut.D00717, Migut.H01601, Migut.F00171, Migut.D00405, Migut.H01200, Migut.I00035, Migut.K00015, Migut.K01241, Migut.H02027, Migut.D00254, Migut.K00517, Migut.N02123, Migut.E00306, Migut.C00619, Migut.N00671, Migut.I01101, Migut.E00044, Migut.H00376, Migut.I00076, Migut.E01063, Migut.F00425, Migut.M00679, Migut.D00196,
Migut.J00268, Migut.J00277, Migut.K01228, Migut.N02537, Migut.M01708, Migut.K01440, Migut.N00161, Migut.N01976, Migut.O00400, Migut.B01797, Migut.L00377, Migut.B01059, Migut.N00703, Migut.A01220, Migut.G00376, Migut.D00727, Migut.G00606, Migut.K00309, Migut.K00052, Migut.F01829, Migut.B00688, Migut.J01888, Migut.E00310, Migut.A00920, Migut.E00671,
Migut.D00829, Migut.L01365, Migut.K00351, Migut.B01666, Migut.E00740, Migut.B00121, Migut.M00296, Migut.F00464, Migut.D00136, Migut.A00092, Migut.H00864, Migut.E01408, Migut.F00181, Migut.H02364, Migut.F01915, Migut.G00759, Migut.O00419, Migut.E00845, Migut.F00224, Migut.N00644, Migut.C01228, Migut.F00701, Migut.F00227, Migut.H01040, Migut.H00415,
Migut.B01607, Migut.C00303, Migut.B00389, Migut.N03214, Migut.A00838, Migut.H02265, Migut.K00755, Migut.D00408, Migut.H01796, Migut.N02958, Migut.N02269, Migut.D00180, Migut.N01173, Migut.E01420, Migut.H00370, Migut.D02063, Migut.H01435, Migut.N01237, Migut.K00507, Migut.G01151, Migut.J01818, Migut.H00724, Migut.H00432, Migut.N01466, Migut.N00330,
Migut.F00933, Migut.K00766, Migut.F01759, Migut.E00820, Migut.J01287, Migut.G00820, Migut.L00447, Migut.N02154, Migut.F00547, Migut.E01529, Migut.D00197, Migut.L01932, Migut.F00183, Migut.D01892, Migut.I00661, Migut.C00801, Migut.F00276, Migut.L00169, Migut.L01877, Migut.C00412, Migut.H00400, Migut.L01758, Migut.J00090, Migut.B01597, Migut.N02079,
Migut.B00312, Migut.D00704, Migut.H00422, Migut.L01192, Migut.N01860, Migut.D00086, Migut.C01265, Migut.B01845, Migut.H01579, Migut.F01070, Migut.G00909, Migut.D00144, Migut.A01241, Migut.E01528, Migut.G00276, Migut.D01422, Migut.H00887, Migut.M01530, Migut.N00035, Migut.H00232, Migut.A00180, Migut.I00308, Migut.L00004, Migut.M01586, Migut.C00593,
Migut.K00156, Migut.L00671, Migut.J00258
